# LOC106299094 targets

Organism: Brassica oleracea
Source: PlantRegMap
Method: promoter motif matches that lie in conserved elements or pass the FunTFBS conservation filter

Targets with a functional binding site (FunTFBS) (32):
LOC106298831, LOC106292478, LOC106338679, LOC106340392, LOC106292473, LOC106310979, LOC106295614, LOC106320460, LOC106316974, LOC106303945, LOC106316250, LOC106308322, LOC106336570, LOC106315587, LOC106305605, LOC106302034, LOC106333871, LOC106328169, LOC106332964, LOC106329080, LOC106331285, LOC106320722, LOC106316693, LOC106294140, LOC106313480,
LOC106299762, LOC106323969, LOC106332352, LOC106332884, LOC106323875, LOC106300236, LOC106344400

Targets with a motif in a conserved element (257):
LOC106311181, LOC106335653, LOC106332469, LOC106322534, LOC106327552, LOC106329247, LOC106325510, LOC106292616, LOC106332329, LOC106342779, LOC106335371, LOC106313396, LOC106342582, LOC106317977, LOC106308247, LOC106292500, LOC106331960, LOC106311913, LOC106336040, LOC106298414, LOC106303579, LOC106336016, LOC106328715, LOC106297024, LOC106333933,
LOC106314565, LOC106302397, LOC106304773, LOC106297194, LOC106307959, LOC106311992, LOC106332144, TRNAT-UGU, LOC106298294, LOC106306106, LOC106295058, LOC106328800, LOC106306836, LOC106301270, LOC106328359, LOC106340248, LOC106335483, LOC106331971, LOC106317390, LOC106299221, LOC106332030, LOC106331379, LOC106300162, LOC106317900, LOC106307039,
LOC106344828, LOC106320732, LOC106317632, LOC106305934, LOC106337133, LOC106327147, LOC106311075, LOC106328129, LOC106300997, LOC106318734, LOC106295290, LOC106327329, TRNAG-CCC, LOC106298402, LOC106328671, LOC106316661, LOC106328811, LOC106315825, LOC106327425, LOC106320653, LOC106325537, LOC106308996, LOC106324733, LOC106337252, LOC106317828,
LOC106326967, LOC106333941, LOC106294507, LOC106336656, LOC106297702, LOC106309175, LOC106333247, orf120, LOC106328079, LOC106334600, LOC106301914, LOC106316208, LOC106330550, LOC106304196, LOC106298538, LOC106332031, LOC106339196, LOC106337014, LOC106333170, LOC106324732, LOC106336640, LOC106325367, LOC106296298, LOC106331966, LOC106294227,
LOC106343424, LOC106326741, TRNAE-CUC, LOC106307614, LOC106307565, LOC106307210, LOC106324969, LOC106302043, LOC106307776, LOC106332912, LOC106303656, LOC106306469, LOC106305237, LOC106327327, LOC106343927, LOC106305212, LOC106336018, LOC106336048, LOC106332427, LOC106296687, LOC106324888, LOC106333126, LOC106318163, LOC106329328, LOC106308041,
LOC106306215, LOC106337328, LOC106311762, LOC106299237, LOC106315509, LOC106342990, LOC106323327, LOC106307825, LOC106305253, LOC106305388, LOC106333959, LOC106298295, LOC106327424, LOC106336844, LOC106300574, LOC106316398, LOC106330267, LOC106302396, LOC106333451, LOC106335427, LOC106310283, LOC106334172, LOC106305955, orf108a, LOC106306111,
LOC106310069, LOC106313887, LOC106301113, LOC106329096, LOC106313951, LOC106342858, LOC106313065, LOC106312436, LOC106312258, LOC106317905, LOC106332058, LOC106299887, LOC106336107, LOC106312145, LOC106336462, LOC106304386, LOC106342986, LOC106301368, TRNAK-CUU, LOC106318305, LOC106326702, LOC106339256, LOC106341572, LOC106341992, LOC106341020,
LOC106326249, LOC106319554, LOC106314552, LOC106305226, LOC106304910, LOC106307228, LOC106300863, LOC106334850, LOC106319268, LOC106305152, LOC106296489, LOC106301909, LOC106331496, LOC106294555, LOC106304153, LOC106332000, LOC106315532, LOC106304244, LOC106334965, LOC106342025, LOC106329367, LOC106334171, LOC106305735, LOC106295759, LOC106292173,
TRNAV-CAC, LOC106331453, LOC106315668, LOC106344568, LOC106341756, LOC106343203, LOC106305958, LOC106329385, LOC106331875, LOC106309473, LOC106322848, LOC106333496, LOC106339681, LOC106296276, LOC106311915, LOC106332063, LOC106306620, LOC106319182, LOC106335907, LOC106312476, LOC106302154, LOC106324917, LOC106312391, LOC106338802, LOC106335287,
LOC106325472, LOC106306661, LOC106332056, LOC106317901, LOC106304056, LOC106310595, LOC106302901, LOC106316251, LOC106335983, LOC106343683, LOC106334101, LOC106299607, LOC106319644, LOC106298372, LOC106317136, LOC106322835, LOC106318207, LOC106303696, LOC106334597, LOC106311993, LOC106308348, LOC106331444, LOC106292733, LOC106331922, LOC106313896,
LOC106312146, LOC106306208, LOC106340393, LOC106339336, LOC106341384, LOC106311423, LOC106307436

Product: zinc finger CCCH domain-containing protein 15
